One subsystem of AGORA2 Bartonella quintana RM 11, a genome-scale metabolic model of Bartonella quintana RM 11, version 2.01: 19 reactions and 13 genes.

1. L-2-aminohexanedioate:L-cysteine:L-valine ligase (AMP-forming, valine-inverting)
   L-2-aminoadipate(1-) + 3 ATP + L-cysteine + H2O + L-valine <-> 3 AMP + delta(L-2-Aminoadipyl)-L-cysteinyl-D-valine + 3 H+ + 3 Diphosphate  (cytosol)
   Genes: WP_014923752.1

2. dihydroxy-acid dehydratase (2,3-dihydroxy-3-methylbutanoate), EC 4.2.1.9
   (R)-2,3-Dihydroxy-3-methylbutanoate -> 3-methyl-2-oxobutanoate + H2O  (cytosol)
   Genes: 1225179.3.111.peg or 1225179.3.112.peg

3. Valine Transaminase, EC 2.6.1.42, 2.6.1.6
   2-Oxoglutarate + L-valine <-> 3-methyl-2-oxobutanoate + L-glutamate  (cytosol)
   Genes: 1225179.3.937_18.peg

4. Isoleucine Transaminase, EC 2.6.1.42
   2-Oxoglutarate + L-isoleucine <-> 3-methyl-2-oxopentanoate + L-glutamate  (cytosol)
   Genes: 1225179.3.937_18.peg

5. 2-oxoisovalerate dehydrogenase (acylating; 3-methyl-2-oxopentanoate), EC 1.2.1.25
   3-methyl-2-oxopentanoate + CoA + NAD+ -> 2-methylbutanoyl-CoA(4-) + CO2 + NADH  (cytosol)

6. Leucine Transaminase, EC 2.6.1.42, 2.6.1.6, 2.6.1.67
   2-Oxoglutarate + L-leucine <-> 4-methyl-2-oxopentanoate + L-glutamate  (cytosol)
   Genes: 1225179.3.937_18.peg

7. 2-oxoisovalerate dehydrogenase (acylating; 4-methyl-2-oxopentaoate), EC 1.2.1.25
   4-methyl-2-oxopentanoate + CoA + NAD+ <-> CO2 + Isovaleryl-CoA + NADH  (cytosol)

8. ketol-acid reductoisomerase (2,3-dihydroxy-3-methylbutanoate), EC 1.1.1.86
   (R)-2,3-Dihydroxy-3-methylbutanoate + NADP+ <-> (S)-2-Acetolactate + H+ + NADPH  (cytosol)
   Genes: 1225179.3.1029.peg

9. 2-Acetolactate pyruvate-lyase (carboxylating), EC 2.2.1.6
   (S)-2-Acetolactate + Thiamine diphosphate <-> Hydroxy ethyl Thiamin diphosphate + Pyruvate  (cytosol)
   Genes: 1225179.3.1032_6.peg or 1225179.3.1033_6.peg or 1225179.3.1034_6.peg

10. (S)-2-Aceto-2-hydroxybutanoate pyruvate-lyase (carboxylating), EC 2.2.1.6
   2-Oxobutanoate + Hydroxy ethyl Thiamin diphosphate <-> (S)-2-Aceto-2-hydroxybutanoate + Thiamine diphosphate  (cytosol)
   Genes: 1225179.3.1032_6.peg or 1225179.3.1033_6.peg or 1225179.3.1034_6.peg

11. (S)-2-Aceto-2-hydroxybutanoate isomerase, EC 1.1.1.86, 5.4.99.3
   (S)-2-Aceto-2-hydroxybutanoate <-> (R)-3-Hydroxy-3-methyl-2-oxopentanoate  (cytosol)
   Genes: (ilvC or RM11_RS04275) or (ilvC or RM11_RS04275)

12. (R)-2,3-Dihydroxy-3-methylpentanoate:NADP+ oxidoreductase, EC 1.1.1.86
   (R)-2,3-Dihydroxy-3-methylpentanoate + NADP+ <-> (R)-3-Hydroxy-3-methyl-2-oxopentanoate + H+ + NADPH  (cytosol)
   Genes: (ilvC or RM11_RS04275) or (RM11_RS04275 or ilvC)

13. ketol-acid reductoisomerase (2-Acetolactate), EC 1.1.1.86
   (S)-2-Aceto-2-hydroxybutanoate + H+ + NADPH <-> (R)-2,3-Dihydroxy-3-methylpentanoate + NADP+  (cytosol)
   Genes: 1225179.3.1029.peg

14. Dihydroxy-acid dehydratase (2,3-dihydroxy-3-methylpentanoate), EC 4.2.1.9
   (R)-2,3-Dihydroxy-3-methylpentanoate -> 3-methyl-2-oxopentanoate + H2O  (cytosol)
   Genes: 1225179.3.111.peg or 1225179.3.112.peg

15. pyruvatethiamin diphosphate acetaldehydetransferase, EC 2.2.1.6
   H+ + Pyruvate + Thiamine diphosphate -> CO2 + Hydroxy ethyl Thiamin diphosphate  (cytosol)
   Genes: RM11_RS02520 and RM11_RS02525

16. Lipoamide synthase, EC 1.2.4.1
   S-Acetyldihydrolipoamide + Thiamine diphosphate -> Hydroxy ethyl Thiamin diphosphate + lipoamide  (cytosol)
   Genes: RM11_RS02525 and RM11_RS02520

17. (S)-2-Acetolactate isomerase, EC 5.4.99.3, 1.1.1.86
   (S)-2-Acetolactate <-> 2-Oxo-3-hydroxyisovalerate  (cytosol)
   Genes: 1225179.3.1029.peg

18. ketol-acid reductoisomerase (2,3-dihydroxy-3-methylbutanoate), EC 1.1.1.86
   (R)-2,3-Dihydroxy-3-methylbutanoate + NADP+ <-> 2-Oxo-3-hydroxyisovalerate + H+ + NADPH  (cytosol)
   Genes: 1225179.3.1029.peg

19. 2-Oxo-4-methyl-3-carboxypentanoate decarboxylation, EC 1.1.1.85
   3-Carboxy-4-methyl-2-oxopentanoate + H+ -> 4-methyl-2-oxopentanoate + CO2  (cytosol)
   Genes: MF1_RS00320

Genes: ilvC, RM11_RS04275, 1225179.3.1032_6.peg, 1225179.3.1033_6.peg, 1225179.3.1034_6.peg, RM11_RS02520, RM11_RS02525, WP_014923752.1, 1225179.3.1029.peg, 1225179.3.111.peg, 1225179.3.112.peg, 1225179.3.937_18.peg, MF1_RS00320

Subsystem: Valine, leucine, and isoleucine metabolism